Glycerol degradation via glycerol kinase pathway in Pollutimonas thiosulfatoxidans

Class: Polyol metabolism. Proteins placed by automatic annotation (unreviewed entries).

Sub-pathway: sn-glycerol 3-phosphate from glycerol
Step 1 of 1: glycerol kinase (EC 2.7.1.30). Genes: glpK (CKA81_02870, A0A410G9G4)
  glycerol + ATP = sn-glycerol 3-phosphate + ADP + H(+) [RHEA:21644]
